A KEGG organism pathway
Organism: Microbacterium sp. No. 7 (Prokaryotes > Bacteria > Actinomycetota > Microbacterium)
The steps and any description are KEGG's general ones. This genome's genes are matched to them by orthology.

## Reactions
L-Tyrosine <=> 3-(4-Hydroxyphenyl)pyruvate. L-Tyrosine + 2-Oxoglutarate <=> 3-(4-Hydroxyphenyl)pyruvate + L-Glutamate (R00734, EC 2.6.1.1, 2.6.1.9). Catalysed by aspartate aminotransferase: AOA12_16030; histidinol-phosphate aminotransferase: AOA12_01855, AOA12_14365.
Prephenate => 3-(4-Hydroxyphenyl)pyruvate. Prephenate + NAD+ <=> 3-(4-Hydroxyphenyl)pyruvate + CO2 + NADH + H+ (R01728, EC 1.3.1.12). Catalysed by prephenate dehydrogenase: AOA12_14045.

Name of this pathway: Novobiocin biosynthesis - Microbacterium sp. No. 7
KEGG pathway mio00401
Class: Metabolism > Biosynthesis of other secondary metabolites
